Organism: Thalassotalea mangrovi. Proteins placed by automatic annotation (unreviewed entries).

Member: aconitate hydratase (EC 4.2.1.3); 2-methylisocitrate dehydratase (EC 4.2.1.99). Genes: acnB (E8M12_02135, A0A4U1BAJ2)
  citrate = D-threo-isocitrate [RHEA:10336]
  (2S,3R)-3-hydroxybutane-1,2,3-tricarboxylate = 2-methyl-cis-aconitate + H2O [RHEA:17941]
Member: methylisocitrate lyase (EC 4.1.3.30). Genes: prpB (E8M12_06435, A0A4U1B7J9)
  (2S,3R)-3-hydroxybutane-1,2,3-tricarboxylate = pyruvate + succinate [RHEA:16809]

Pathway: propanoate degradation (organic acid metabolism) in Thalassotalea mangrovi.
